# RNA polymerase - Drosophila yakuba
KEGG pathway dya03020
Organism: Drosophila yakuba (Eukaryotes > Animals > Insects > Diptera)
Projected from a reference pathway through KEGG orthologs, so not all of it need apply to this organism.
Class: Genetic Information Processing > Transcription

[Genes]
Dyak_GE11206: uncharacterized protein [K21987]
Dyak_GE11271: uncharacterized protein [K03027]
Dyak_GE12262: uncharacterized protein [K03009]
Dyak_GE12306: uncharacterized protein [K02999; EC 2.7.7.6]
Dyak_GE12399: uncharacterized protein [K03021; EC 2.7.7.6]
Dyak_GE12666: uncharacterized protein [K03020]
Dyak_GE13062: uncharacterized protein [K03013]
Dyak_GE13140: uncharacterized protein [K03008]
Dyak_GE13781: uncharacterized protein [K03019]
Dyak_GE16780: uncharacterized protein [K03002; EC 2.7.7.6]
Dyak_GE17218: uncharacterized protein [K03018; EC 2.7.7.6]
Dyak_RpII215 (Dyak_GE17292): RNA polymerase II 215kD subunit [K03006; EC 2.7.7.6]
Dyak_GE17632: uncharacterized protein [K25304]
Dyak_GE18397: uncharacterized protein [K03004]
Dyak_GE18688: uncharacterized protein [K03011]
Dyak_GE19724: uncharacterized protein, isoform B [K14721]
Dyak_GE19787: uncharacterized protein [K03016]
Dyak_GE21834: uncharacterized protein [K03022]
Dyak_GE22089: uncharacterized protein [K03026]
Dyak_GE22152: uncharacterized protein [K03024]
Dyak_GE23031: uncharacterized protein [K03016]
Dyak_GE23508: uncharacterized protein [K03007]
Dyak_GE24046: uncharacterized protein, isoform A [K03025]
Dyak_GE24089: uncharacterized protein [K03000]
Dyak_GE24221: uncharacterized protein [K03010; EC 2.7.7.6]
Dyak_GE24228: uncharacterized protein [K03017]
Dyak_GE25212: uncharacterized protein [K03005]
Dyak_GE25222: uncharacterized protein, isoform B [K03012]
Dyak_GE25464: uncharacterized protein [K03014]
Dyak_GE25591: uncharacterized protein [K21987]
Dyak_GE26202: uncharacterized protein [K03023]
Dyak_GE26402: uncharacterized protein [K03015]
Dyak_GE28067: uncharacterized protein [K21987]
Dyak_GE28609: uncharacterized protein [K14721]
Dyak_GE28893: uncharacterized protein [K03014]
Dyak_GE29097: uncharacterized protein [K14721]
